Organism: Tripterygium wilfordii
Source: MapMan bin assignment (PLAZA 5.0)

Genes assigned to this bin (1):
- TWI63G0907

MapMan bin: Cellular respiration > oxidative phosphorylation > NADH dehydrogenase complex > non-core modules > beta subcomplex > component NDUFB4
Identifier: 2.4.1.4.2.4
Parent bin: Cellular respiration > oxidative phosphorylation > NADH dehydrogenase complex > non-core modules > beta subcomplex
